Lysosome - Brachyistius frenatus (kelp perch)
KEGG pathway bfre04142
Organism: Brachyistius frenatus (kelp perch) (Eukaryotes > Animals > Fishes > other Teleostei)
The steps and any description are KEGG's general ones. This genome's genes are matched to them by orthology.
Class: Cellular Processes > Transport and catabolism

Genes
138634241: 1-phosphatidylinositol 3-phosphate 5-kinase-like isoform X1 [K00921; EC 2.7.1.150]
lipf (138636865): lysosomal acid lipase/cholesteryl ester hydrolase [K01052; EC 3.1.1.13]
ppt1 (138617130): palmitoyl-protein thioesterase [K01074; EC 3.1.2.22]
ppt2b (138617585): palmitoyl-protein thioesterase [K01074; EC 3.1.2.22]
138630615: palmitoyl-protein thioesterase [K01074; EC 3.1.2.22]
nagpa (138633580): N-acetylglucosamine-1-phosphodiester alpha-N-acetylglucosaminidase [K01125; EC 3.1.4.45]
galns (138620478): N-acetylgalactosamine-6-sulfatase [K01132; EC 3.1.6.4]
arsa (138622906): arylsulfatase A [K01134; EC 3.1.6.8]
arsb (138622794): arylsulfatase B [K01135; EC 3.1.6.12]
ids (138628884): iduronate 2-sulfatase [K01136; EC 3.1.6.13]
gnsb (138622457): N-acetylglucosamine-6-sulfatase [K01137; EC 3.1.6.14]
gnsa (138637109): N-acetylglucosamine-6-sulfatase [K01137; EC 3.1.6.14]
138618699: deoxyribonuclease II [K01158; EC 3.1.22.1]
dnase2b (138618758): deoxyribonuclease II [K01158; EC 3.1.22.1]
dnase2 (138630612): deoxyribonuclease II [K01158; EC 3.1.22.1]
neu1 (138617503): sialidase-1 [K01186; EC 3.2.1.18]
gla (138618488): alpha-galactosidase [K01189; EC 3.2.1.22]
manba (138628598): beta-mannosidase [K01192; EC 3.2.1.25]
138622127: beta-glucuronidase-like [K01195; EC 3.2.1.31]
hyal1 (138616466): hyaluronoglucosaminidase [K01197; EC 3.2.1.35]
hyal2a (138616467): hyaluronoglucosaminidase [K01197; EC 3.2.1.35]
hyal3 (138618256): hyaluronoglucosaminidase [K01197; EC 3.2.1.35]
138618401: hyaluronoglucosaminidase [K01197; EC 3.2.1.35]
138621693: hyaluronoglucosaminidase [K01197; EC 3.2.1.35]
hyal2b (138623675): hyaluronoglucosaminidase [K01197; EC 3.2.1.35]
hyal6 (138632860): hyaluronoglucosaminidase [K01197; EC 3.2.1.35]
138632861: hyaluronoglucosaminidase [K01197; EC 3.2.1.35]
138632862: hyaluronoglucosaminidase [K01197; EC 3.2.1.35]
hyal4 (138632872): hyaluronoglucosaminidase [K01197; EC 3.2.1.35]
gba1 (138619428): glucosylceramidase [K01201; EC 3.2.1.45]
galcb (138632335): galactosylceramidase [K01202; EC 3.2.1.46]
naga (138636036): alpha-N-acetylgalactosaminidase [K01204; EC 3.2.1.49]
naglu (138637274): alpha-N-acetylglucosaminidase [K01205; EC 3.2.1.50]
138621229: alpha-L-fucosidase [K01206; EC 3.2.1.51]
fuca2 (138628578): alpha-L-fucosidase [K01206; EC 3.2.1.51]
idua (138625603): L-iduronidase [K01217; EC 3.2.1.76]
ctsc (138615335): cathepsin C [K01275; EC 3.4.14.1]
tpp1 (138630507): tripeptidyl-peptidase I [K01279; EC 3.4.14.9]
ctsba (138618172): cathepsin B [K01363; EC 3.4.22.1]
cts12 (138621139): cathepsin L [K01365; EC 3.4.22.15]
ctsla (138625212): cathepsin L [K01365; EC 3.4.22.15]
ctsl.1 (138625862): cathepsin L [K01365; EC 3.4.22.15]
138616307: cathepsin H [K01366; EC 3.4.22.16]
ctsh (138626822): cathepsin H [K01366; EC 3.4.22.16]
138628729: cathepsin S [K01368; EC 3.4.22.27]
lgmn (138628556): legumain [K01369; EC 3.4.22.34]
ctsk (138628752): cathepsin K [K01371; EC 3.4.22.38]
ctsf (138628849): cathepsin F [K01373; EC 3.4.22.41]
napsa (138622534): cathepsin D [K01379; EC 3.4.23.5]
ctsd (138636523): cathepsin D [K01379; EC 3.4.23.5]
nots (138633136): cathepsin E [K01382; EC 3.4.23.34]
aga (138622743): N4-(beta-N-acetylglucosaminyl)-L-asparaginase [K01444; EC 3.5.1.26]
sgsh (138633982): N-sulfoglucosamine sulfohydrolase [K01565; EC 3.10.1.1]
atp6v1h (138617360): V-type H+-transporting ATPase subunit H [K02144]
atp6v1ab (138623841): V-type H+-transporting ATPase subunit A [K02145; EC 7.1.2.2]
138629504: V-type H+-transporting ATPase subunit A [K02145; EC 7.1.2.2]
atp6v1b2b (138622304): V-type H+-transporting ATPase subunit B [K02147]
atp6v1b2a (138635506): V-type H+-transporting ATPase subunit B [K02147]
atp6v1c1b (138619813): V-type H+-transporting ATPase subunit C [K02148]
138635004: V-type H+-transporting ATPase subunit C [K02148]
138635933: V-type H+-transporting ATPase subunit C [K02148]
atp6v1d (138626724): V-type H+-transporting ATPase subunit D [K02149]
atp6v1e1a (138624800): V-type H+-transporting ATPase subunit E [K02150]
atp6v1e1b (138631063): V-type H+-transporting ATPase subunit E [K02150]
atp6v1f (138636223): V-type H+-transporting ATPase subunit F [K02151]
atp6v1g1 (138622275): V-type H+-transporting ATPase subunit G [K02152]
atp6v0e2 (138615713): V-type H+-transporting ATPase subunit e [K02153]
atp6v0e1 (138619903): V-type H+-transporting ATPase subunit e [K02153]
atp6v0a1b (138614591): V-type H+-transporting ATPase subunit a [K02154]
atp6v0a2a (138623155): V-type H+-transporting ATPase subunit a [K02154]
atp6v0a1a (138627034): V-type H+-transporting ATPase subunit a [K02154]
atp6v0a2b (138627325): V-type H+-transporting ATPase subunit a [K02154]
tcirg1b (138634434): V-type H+-transporting ATPase subunit a [K02154]
atp6v0cb (138616936): V-type H+-transporting ATPase 16kDa proteolipid subunit [K02155]
atp6v0ca (138627682): V-type H+-transporting ATPase 16kDa proteolipid subunit [K02155]
atp6v0b (138617344): V-type H+-transporting ATPase 21kDa proteolipid subunit [K03661]
atp6ap1b (138628101): V-type H+-transporting ATPase S1 subunit [K03662]
lamtor3 (138635810): ragulator complex protein LAMTOR3 [K04370]
clta (138615071): (RefSeq) clathrin light chain A isoform X1 [K04644]
cltb (138620055): (RefSeq) clathrin light chain B isoform X1 [K04645]
cltcl1 (138626287): (RefSeq) clathrin heavy chain 1 isoform X1 [K04646]
138628035: clathrin heavy chain 1-like isoform X1 [K04646]
cltca (138636211): (RefSeq) clathrin, heavy chain a (Hc) [K04646]
mcoln1a (138620197): mucolipin 1 [K04992]
mcoln1b (138622396): mucolipin 1 [K04992]
mcoln2 (138618770): mucolipin 2 [K04993]
clcn7 (138622563): (RefSeq) H(+)/Cl(-) exchange transporter 7 isoform X1 [K05016]
tlr3 (138615531): toll-like receptor 3 [K05401]
tlr7 (138623260): toll-like receptor 7 [K05404]
tlr9 (138636993): toll-like receptor 7 [K05404]
abca2 (138633683): ATP-binding cassette, subfamily A (ABC1), member 2 [K05642]
abca5 (138632217): ATP-binding cassette, subfamily A (ABC1), member 5 [K05648]
abcb9 (138622610): (RefSeq) ABC-type oligopeptide transporter ABCB9 [K05656]
pla2g15 (138630670): lysophospholipase III [K06129; EC 3.1.1.5]
cd63 (138624234): CD63 antigen [K06497]
138635642: CD68 antigen [K06501]
lamp2 (138618508): (RefSeq) lysosome-associated membrane glycoprotein 2 isoform X1 [K06528]
lamp1a (138620514): (RefSeq) lysosome-associated membrane glycoprotein 1a [K06528]
lamp1b (138626119): (RefSeq) lysosome-associated membrane glycoprotein 1b [K06528]
cd164 (138634637): CD164 antigen [K06546]
lamp3 (138624539): lysosomal-associated membrane protein 3 [K06562]
igf2r (138636673): insulin-like growth factor 2 receptor [K06564]
mtor (138618317): (RefSeq) serine/threonine-protein kinase mTOR isoform X1 [K07203; EC 2.7.11.1]
rptor (138629894): (RefSeq) regulatory-associated protein of mTOR isoform X1 [K07204]
138626309: ras-related protein rab7 [K07897; EC 3.6.5.2]
138629436: ras-related protein rab7-like [K07897; EC 3.6.5.2]
138629899: ras-related protein rab7 [K07897; EC 3.6.5.2]
arl8ba (138616453): (RefSeq) ADP-ribosylation factor-like protein 8B-A [K07955]
arl8bb (138630101): (RefSeq) ADP-ribosylation factor-like 8Bb [K07955]
138631558: ADP-ribosylation factor-like protein 8A [K07955]
gnptab (138631045): UDP-N-acetylglucosamine-lysosomal-enzyme [K08239; EC 2.7.8.17]
mlst8 (138616795): (RefSeq) target of rapamycin complex subunit lst8 [K08266]
bloc1s4 (138619976): (RefSeq) biogenesis of lysosome-related organelles complex 1 subunit 4 [K08366]
stx17 (138619514): (RefSeq) syntaxin-17 [K08491]
snap29 (138626294): (RefSeq) synaptosomal-associated protein 29 isoform X1 [K08509]
138622583: vesicle-associated membrane protein 8-like [K08512]
138622624: vesicle-associated membrane protein 8 isoform X1 [K08512]
vamp8 (138622642): (RefSeq) vesicle-associated membrane protein 8 [K08512]
vamp7 (138619952): (RefSeq) vesicle-associated membrane protein 7 [K08515]
138617447: cathepsin X [K08568; EC 3.4.18.1]
ctsz (138627345): cathepsin X [K08568; EC 3.4.18.1]
tfe3b (138629924): transcription factor E3 [K09105]
138631536: transcription factor E3 [K09105]
mitfb (138624316): microphthalmia-associated transcription factor [K09455]
mitfa (138630319): microphthalmia-associated transcription factor [K09455]
gnptg (138616891): N-acetylglucosamine-1-phosphate transferase, gamma subunit [K10087]
m6pr (138619339): cation-dependent mannose-6-phosphate receptor [K10089]
138623261: toll-like receptor 8 [K10170]
138616013: heparan-alpha-glucosaminide N-acetyltransferase [K10532; EC 2.3.1.78]
hgsnat (138620320): heparan-alpha-glucosaminide N-acetyltransferase [K10532; EC 2.3.1.78]
telo2 (138616912): (RefSeq) telomere length regulation protein TEL2 homolog [K11137]
ap2a1 (138627704): (RefSeq) AP-2 complex subunit alpha-2 isoform X1 [K11824]
ap2b1 (138627422): (RefSeq) AP-2 complex subunit beta [K11825]
138625267: AP-2 complex subunit mu-A-like [K11826]
ap2s1 (138625464): (RefSeq) AP-2 complex subunit sigma [K11827]
slc17a5 (138628907): MFS transporter, ACS family, solute carrier family 17 (sodium-dependent inorganic phosphate cotransporter), member 5 [K12301]
138631643: MFS transporter, ACS family, solute carrier family 17 (sodium-dependent inorganic phosphate cotransporter), member 5 [K12301]
entpd4 (138621628): ectonucleoside triphosphate diphosphohydrolase 4 [K12305; EC 3.6.1.6]
mfsd8l1 (138623024): MFS transporter, DHA1 family, ceroid-lipofuscinosis neuronal protein 7 [K12307]
mfsd8l2 (138629011): MFS transporter, DHA1 family, ceroid-lipofuscinosis neuronal protein 7 [K12307]
mfsd8 (138636022): MFS transporter, DHA1 family, ceroid-lipofuscinosis neuronal protein 7 [K12307]
glb1 (138630828): beta-galactosidase [K12309; EC 3.2.1.23]
ctbs (138618762): di-N-acetylchitobiase [K12310; EC 3.2.1.-]
man2b1 (138615723): lysosomal alpha-mannosidase [K12311; EC 3.2.1.24]
gaa2 (138615777): lysosomal alpha-glucosidase [K12316; EC 3.2.1.20]
gaa (138629639): lysosomal alpha-glucosidase [K12316; EC 3.2.1.20]
asah1b (138615534): acid ceramidase [K12348; EC 3.5.1.23]
smpd1 (138634428): sphingomyelin phosphodiesterase [K12350; EC 3.1.4.12]
cln6a (138624995): ceroid-lipofuscinosis neuronal protein 6 [K12359]
cln8 (138632957): (RefSeq) protein CLN8 [K12360]
hexb (138622223): hexosaminidase [K12373; EC 3.2.1.52]
hexa (138626811): hexosaminidase [K12373; EC 3.2.1.52]
psap (138616105): saposin [K12382]
138623242: saposin [K12382]
sftpbb (138634562): saposin [K12382]
gm2a (138627629): ganglioside GM2 activator [K12383]
scarb2c (138623426): lysosome membrane protein 2 [K12384]
scarb2a (138625541): lysosome membrane protein 2 [K12384]
138635477: lysosome membrane protein 2 [K12384]
ctns (138633464): cystinosin [K12386]
laptm4b (138620335): lysosomal-associated transmembrane protein [K12387]
laptm4a (138631919): lysosomal-associated transmembrane protein [K12387]
138635931: lysosomal-associated transmembrane protein [K12387]
sort1b (138615370): sortilin 1b [K12388]
138627796: sortilin-like [K12388]
cln3 (138634582): battenin [K12389]
ap1g1 (138618039): (RefSeq) AP-1 complex subunit gamma-1 isoform X1 [K12391]
ap1g2 (138628390): (RefSeq) AP-1 complex subunit gamma-like 2 [K12391]
ap1b1 (138627198): (RefSeq) AP-1 complex subunit beta-1 isoform X1 [K12392]
138614826: AP-1 complex subunit mu-1-like [K12393]
ap1m1 (138617411): (RefSeq) AP-1 complex subunit mu-1 [K12393]
ap1m2 (138620255): (RefSeq) AP-1 complex subunit mu-2 [K12393]
ap1m3 (138624531): (RefSeq) adaptor related protein complex 1 subunit mu 3 [K12393]
138614701: AP-1 complex subunit sigma-2-like isoform X1 [K12394]
138620569: AP-1 complex subunit sigma-2-like isoform X1 [K12394]
138624166: AP-1 complex subunit sigma-2 isoform X1 [K12394]
ap1s1 (138635860): (RefSeq) AP-1 complex subunit sigma-1A [K12394]
ap1s3a (138616367): (RefSeq) AP-1 complex subunit sigma-3a [K12395]
ap3d1 (138621154): (RefSeq) AP-3 complex subunit delta-1 isoform X1 [K12396]
138619126: AP-3 complex subunit beta-2 isoform X1 [K12397]
ap3b1a (138622757): (RefSeq) AP-3 complex subunit beta-1 isoform X1 [K12397]
ap3m2 (138622690): (RefSeq) AP-3 complex subunit mu-2 [K12398]
ap3m1 (138632398): (RefSeq) AP-3 complex subunit mu-1 [K12398]
ap3s2 (138616196): (RefSeq) AP-3 complex subunit sigma-2 [K12399]
ap3s1 (138626240): (RefSeq) AP-3 complex subunit sigma-1 isoform X1 [K12399]
ap4e1 (138626512): (RefSeq) AP-4 complex subunit epsilon-1 isoform X1 [K12400]
ap4b1 (138626657): (RefSeq) AP-4 complex subunit beta-1 [K12401]
ap4m1 (138635555): (RefSeq) AP-4 complex subunit mu-1 [K12402]
ap4s1 (138632256): (RefSeq) AP-4 complex subunit sigma-1 [K12403]
138615785: ADP-ribosylation factor-binding protein GGA1-like isoform X1 [K12404]
gga3a (138620227): (RefSeq) ADP-ribosylation factor-binding protein GGA3a [K12404]
138622489: ADP-ribosylation factor-binding protein GGA1-like [K12404]
138624609: ADP-ribosylation factor-binding protein GGA1-like [K12404]
gga3b (138629620): (RefSeq) ADP-ribosylation factor-binding protein GGA3 [K12404]
ctsa (138614470): (RefSeq) lysosomal protective protein [K13289; EC 3.4.16.5]
138618081: lysosomal protective protein [K13289; EC 3.4.16.5]
138632743: Niemann-Pick C2 protein [K13443]
tpcn2 (138637223): two pore calcium channel protein 2 [K14077]
slc36a1 (138627624): (RefSeq) proton-coupled amino acid transporter 1 [K14209]
acp2 (138629265): lysosomal acid phosphatase [K14410; EC 3.1.3.2]
slc15a4 (138625660): solute carrier family 15 (peptide/histidine transporter), member 3/4 [K14638]
slc38a9 (138632069): solute carrier family 38 (sodium-coupled neutral amino acid transporter), member 9 [K14995]
slc29a3 (138616106): equilibrative nucleoside transporter 3 [K15014]
akt1s1 (138626998): (RefSeq) uncharacterized protein akt1s1 [K16184]
rraga (138622051): Ras-related GTP-binding protein A/B [K16185]
rragcb (138617126): Ras-related GTP-binding protein C/D [K16186]
rragca (138623975): Ras-related GTP-binding protein C/D [K16186]
rragd (138634127): Ras-related GTP-binding protein C/D [K16186]
bloc1s2 (138621258): (RefSeq) biogenesis of lysosome-related organelles complex 1 subunit 2 isoform X1 [K16750]
tpcn1 (138627225): two pore calcium channel protein 1 [K16896]
vps26a (138618139): (RefSeq) vacuolar protein sorting-associated protein 26A [K18466]
138629361: vacuolar protein sorting-associated protein 26B-like [K18466]
138635978: vacuolar protein sorting-associated protein 26B-like isoform X1 [K18466]
vps29 (138634481): (RefSeq) vacuolar protein sorting-associated protein 29 [K18467]
vps35 (138614271): (RefSeq) vacuolar protein sorting-associated protein 35 isoform X1 [K18468]
ap5b1 (138623614): AP-5 complex subunit beta-1 [K19022]
ap5z1 (138622524): AP-5 complex subunit zeta-1 [K19025]
spg11 (138630274): spatacsin [K19026]
zfyve26 (138628481): zinc finger FYVE domain-containing protein 26 [K19027]
138630907: lipopolysaccharide-induced tumor necrosis factor-alpha factor-like [K19363]
vps13a (138621392): (RefSeq) intermembrane lipid transfer protein VPS13A isoform X1 [K19525]
vps13c (138632670): (RefSeq) intermembrane lipid transfer protein VPS13C isoform X1 [K19525]
snapin (138630633): (RefSeq) SNARE-associated protein Snapin [K20002]
138617237: oxysterol-binding protein-related protein 2-like isoform X1 [K20174]
138618287: oxysterol-binding protein-related protein 2-like [K20174]
osbpl1a (138621273): (RefSeq) oxysterol-binding protein-related protein 1 isoform X1 [K20174]
138624248: oxysterol-binding protein-related protein 2-like [K20174]
vps11 (138631607): (RefSeq) vacuolar protein sorting-associated protein 11 homolog isoform X1 [K20179]
vps16 (138634328): (RefSeq) vacuolar protein sorting-associated protein 16 homolog isoform X1 [K20180]
vps18 (138630210): (RefSeq) vacuolar protein sorting-associated protein 18 homolog [K20181]
vps33a (138621584): (RefSeq) vacuolar protein sorting-associated protein 33A [K20182]
vps39 (138628507): (RefSeq) vam6/Vps39-like protein isoform X1 [K20183]
vps41 (138619698): (RefSeq) vacuolar protein sorting-associated protein 41 homolog [K20184]
bloc1s1 (138616611): (RefSeq) biogenesis of lysosome-related organelles complex 1 subunit 1 [K20185]
bloc1s3 (138615538): (RefSeq) biogenesis of lysosome-related organelles complex 1 subunit 3 [K20186]
bloc1s5 (138631773): (RefSeq) biogenesis of lysosome-related organelles complex 1 subunit 5 [K20187]
bloc1s6 (138625023): (RefSeq) biogenesis of lysosome-related organelles complex 1 subunit 6 [K20188]
dtnbp1b (138621573): (RefSeq) dystrobrevin binding protein 1b [K20189]
138629570: dysbindin-like [K20189]
dtnbp1a (138632009): (RefSeq) dysbindin-A [K20189]
138635640: dysbindin-like [K20189]
lamtor1 (138633409): ragulator complex protein LAMTOR1 [K20397]
lamtor2 (138630576): ragulator complex protein LAMTOR2 [K20398]
lamtor4 (138636224): ragulator complex protein LAMTOR4 [K20399]
deptor (138617897): (RefSeq) DEP domain-containing mTOR-interacting protein isoform X1 [K20402]
138629873: DEP domain-containing mTOR-interacting protein [K20402]
tti1 (138618297): TELO2-interacting protein 1 [K20403]
138615686: oxysterol-binding protein 1-like [K20456]
138637307: oxysterol-binding protein 1-like isoform X1 [K20456]
osbpl3b (138619570): (RefSeq) oxysterol-binding protein-related protein 3 isoform X1 [K20463]
138621299: oxysterol-binding protein-related protein 3-like [K20463]
osbpl6 (138623228): (RefSeq) oxysterol-binding protein-related protein 6 isoform X1 [K20463]
osbpl7 (138624391): (RefSeq) oxysterol-binding protein-related protein 7 [K20463]
138634828: oxysterol-binding protein-related protein 7-like [K20463]
osbpl5 (138634683): (RefSeq) oxysterol-binding protein-related protein 5 isoform X1 [K20464]
kxd1 (138622870): (RefSeq) kxDL motif-containing protein 1 [K20818]
138614410: BLOC-1-related complex subunit 5-like [K20819]
138626485: BLOC-1-related complex subunit 5 [K20819]
borcs6 (138618288): (RefSeq) BLOC-1-related complex subunit 6 [K20820]
borcs7 (138614573): (RefSeq) BLOC-1-related complex subunit 7 [K20821]
borcs8 (138618849): (RefSeq) BLOC-1-related complex subunit 8 isoform X1 [K20822]
slc11a2 (138627384): natural resistance-associated macrophage protein 2 [K21398]
fig4a (138619754): phosphatidylinositol 3,5-bisphosphate 5-phosphatase [K22913; EC 3.1.3.-]
plekhm1 (138624423): (RefSeq) LOW QUALITY PROTEIN: pleckstrin homology domain-containing family M member 1 [K23282]
ostm1 (138634629): (RefSeq) osteopetrosis-associated transmembrane protein 1 [K23863]
dmxl2 (138625046): (RefSeq) dmX-like protein 2 isoform X1 [K24155]
dmxl1 (138626231): dmX-like protein 1 isoform X1 [K24155]
rogdi (138627549): protein rogdi [K24628]
138636143: WD repeat-containing protein 7 isoform X1 [K24738]
tmem175 (138632894): TMEM175 potassium channel family protein [K24915]
138614317: nuclear receptor coactivator 7 isoform X1 [K25442]
ncoa7b (138619826): (RefSeq) nuclear receptor coactivator 7 [K25442]
lyset (138636831): (RefSeq) lysosomal enzyme trafficking factor [K26747]
gpr155a (138623218): lysosomal cholesterol signaling protein [K28455]
gpr155b (138629275): lysosomal cholesterol signaling protein [K28455]
